Organism: Vanilla planifolia
Source: MapMan bin assignment (PLAZA 5.0)

Genes assigned to this bin (1):
- HPP92_012764

MapMan bin: RNA processing > ribonuclease activities > RNA-dependent RNase P complex > component RPP38/POP3
Identifier: 16.6.3.3
Parent bin: RNA processing > ribonuclease activities > RNA-dependent RNase P complex
